Toll-like receptor signaling pathway - Anopheles coustani
KEGG pathway acos04620
Organism: Anopheles coustani (Eukaryotes > Animals > Insects > Diptera)
Genes are placed on KEGG's reference pathway by orthology. The organism may not use every step.
Only part of this genome's gene assignments is listed here.
Class: Organismal Systems > Immune system

Specific families of pattern recognition receptors are responsible for detecting microbial pathogens and generating innate immune responses. Toll-like receptors (TLRs) are membrane-bound receptors identified as homologs of Toll in Drosophila. Mammalian TLRs are expressed on innate immune cells, such as macrophages and dendritic cells, and respond to the membrane components of Gram-positive or Gram-negative bacteria. Pathogen recognition by TLRs provokes rapid activation of innate immunity by inducing production of proinflammatory cytokines and upregulation of costimulatory molecules. TLR signaling pathways are separated into two groups: a MyD88-dependent pathway that leads to the production of proinflammatory cytokines with quick activation of NF-{kappa}B and MAPK, and a MyD88-independent pathway associated with the induction of IFN-beta and IFN-inducible genes, and maturation of dendritic cells with slow activation of NF-{kappa}B and MAPK.

Interactions and regulation (reference wiring, genes placed by orthology):
- Mtl/131265100 [RAC1]/131266625 [RAC1] activates Pi3K92E/Pi3K21B.
- Pi3K92E/Pi3K21B indirectly activates Akt.
- Akt indirectly activates Rel.
- Fadd activates 131270549 [CASP8].
- 131272141 [MAP3K7IP1] binds Tak1.
- Tak1 activates IKKbeta, lic and 131272094 [MAP2K4]/131259761 [MAP2K7] by phosphorylation.
- IKKbeta phosphorylates cact.
- cact inhibits Rel.
- lic phosphorylates 131259067 [P38].
- 131259067 [P38] activates Jra.
- IKKbeta activates Rel.
- The complex of 131259594 [IRAK1] + 131272292 [IRAK4] activates Traf6.
- Traf6 activates Tak1.
- Traf6 activates Tak1.
- Dsor1 phosphorylates rl.
- rl activates Jra.
- 131272292 [IRAK4] binds Traf6.
- 131272292 [IRAK4] activates 131259594 [IRAK1] by phosphorylation.

Genes:
- Pi3K92E (131268669): phosphatidylinositol-4,5-bisphosphate 3-kinase catalytic subunit alpha/beta/delta [K00922; EC 2.7.1.153]
- Fadd (131263756): FAS-associated death domain protein [K02373]
- Rel (131266456): nuclear factor NF-kappa-B p105 subunit [K02580]
- Pi3K21B (131266088): phosphoinositide-3-kinase regulatory subunit alpha/beta/delta [K02649]
- Traf6 (131272507): TNF receptor-associated factor 6 [K03175; EC 2.3.2.27]
- Dsor1 (131258522): mitogen-activated protein kinase kinase 1 [K04368; EC 2.7.12.2]
- rl (131266727): mitogen-activated protein kinase 1/3 [K04371; EC 2.7.11.24]
- Mtl (131261221): ras-related C3 botulinum toxin substrate 1 [K04392]
- 131265100: ras-like GTP-binding protein RhoL [K04392]
- 131266625: ras-related protein Rac1 isoform X1 [K04392]
- 131270549: caspase 8 [K04398; EC 3.4.22.61]
- 131272141: TAK1-binding protein 1 [K04403]
- Tak1 (131258987): mitogen-activated protein kinase kinase kinase 7 [K04427; EC 2.7.11.25]
- 131272094: mitogen-activated protein kinase kinase 4 [K04430; EC 2.7.12.2]
- 131259761: mitogen-activated protein kinase kinase 7 [K04431; EC 2.7.12.2]
- lic (131268706): mitogen-activated protein kinase kinase 3 [K04432; EC 2.7.12.2]
- 131259067: p38 MAP kinase [K04441; EC 2.7.11.24]
- Jra (131263129): transcription factor AP-1 [K04448]
- Akt (131259984): RAC serine/threonine-protein kinase [K04456; EC 2.7.11.1]
- 131259594: interleukin-1 receptor-associated kinase 1 [K04730; EC 2.7.11.1]
- 131272292: interleukin-1 receptor-associated kinase 4 [K04733; EC 2.7.11.1]
- cact (131267174): NF-kappa-B inhibitor alpha [K04734]
- 131258478: toll-interacting protein [K05402]
- IKKepsilon (131262591): TANK-binding kinase 1 [K05410; EC 2.7.11.10]
- IKKbeta (131266120): inhibitor of nuclear factor kappa-B kinase subunit beta [K07209; EC 2.7.11.10]
